Organism: Corynebacterium resistens DSM 45100. Proteins placed by automatic annotation (unreviewed entries).

Member: glucose-1-phosphate adenylyltransferase (EC 2.7.7.27). Genes: glgC (CRES_1458, F8DZJ3)
  alpha-D-glucose 1-phosphate + ATP + H(+) = ADP-alpha-D-glucose + diphosphate [RHEA:12120]
Other members. Genes: glgB (CRES_1408, F8DZ77)

Pathway: glycogen biosynthesis (glycan biosynthesis) in Corynebacterium resistens DSM 45100.
